EMBL GEMs Pseudooceanicola marinus CECT 7751: Pentose phosphate pathway
Organism: Pseudooceanicola marinus CECT 7751
12 reactions and 11 genes.
The model file names no subsystems; reactions are grouped by the subsystem or pathway that their identifiers have in BiGG, VMH, KEGG or MetaCyc, so a group may be only a fragment of its pathway.

- Sedoheptulose 1,7-bisphosphate ⇌ Dihydroxyacetone phosphate + D-Erythrose 4-phosphate in the cytosol. Sedoheptulose 1,7-bisphosphate D-glyceraldehyde-3-phosphate-lyase (EC 4.1.2.13), encoded by WP_085887274.1.
- Glyceraldehyde 3-phosphate + Sedoheptulose 7-phosphate ⇌ D-Erythrose 4-phosphate + D-Fructose 6-phosphate in the cytosol. Transaldolase (EC 2.2.1.2), encoded by WP_085887523.1.
- D-Erythrose 4-phosphate + D-Xylulose 5-phosphate ⇌ D-Fructose 6-phosphate + Glyceraldehyde 3-phosphate in the cytosol. Transketolase (EC 2.2.1.1), encoded by WP_085886928.1 or (WP_085886595.1 and WP_085886596.1).
- Alpha-D-Ribose 5-phosphate + D-Xylulose 5-phosphate ⇌ Glyceraldehyde 3-phosphate + Sedoheptulose 7-phosphate in the cytosol. Transketolase (EC 2.2.1.1), encoded by WP_085886928.1 or (WP_085886595.1 and WP_085886596.1).
- D-Glucose 6-phosphate + Nicotinamide adenine dinucleotide phosphate ⇌ 6-phospho-D-glucono-1,5-lactone + H+ + Nicotinamide adenine dinucleotide phosphate - reduced in the cytosol. Glucose 6-phosphate dehydrogenase (EC 1.1.1.49), encoded by WP_085886700.1.
- 6-phospho-D-glucono-1,5-lactone + H2O → 6-Phospho-D-gluconate + H+ in the cytosol. 6-phosphogluconolactonase (EC 3.1.1.31), encoded by WP_085886701.1.
- 6-Phospho-D-gluconate → 2-Dehydro-3-deoxy-D-gluconate 6-phosphate + H2O in the cytosol. 6-phosphogluconate dehydratase (EC 4.2.1.12), encoded by WP_085888155.1.
- 2-Dehydro-3-deoxy-D-gluconate 6-phosphate → Glyceraldehyde 3-phosphate + Pyruvate in the cytosol. 2-dehydro-3-deoxy-phosphogluconate aldolase (EC 4.1.2.55), encoded by WP_085888157.1.
- D-Glucose 6-phosphate ⇌ Beta D glucose 6 phosphate in the cytosol. Glucose 6 phosphate isomerase (EC 5.3.1.9), no gene assigned.
- Nicotinamide adenine dinucleotide phosphate + Beta D glucose 6 phosphate → 6-phospho-D-glucono-1,5-lactone + H+ + Nicotinamide adenine dinucleotide phosphate - reduced in the cytosol. Beta-D-Glucose-6-phosphate NADP+ 1-oxoreductase (EC 1.1.1.49), encoded by WP_085886700.1.
- Alpha-D-Ribose 5-phosphate ⇌ D-Ribulose 5-phosphate in the cytosol. Ribose-5-phosphate isomerase (EC 5.3.1.6), encoded by WP_085886330.1.
- D-Ribulose 5-phosphate ⇌ D-Xylulose 5-phosphate in the cytosol. Ribulose 5-phosphate 3-epimerase (EC 5.1.3.1), encoded by WP_085889054.1.

Genes: WP_085888157.1, WP_085888155.1, WP_085887274.1, WP_085886700.1, WP_085886701.1, WP_085889054.1, WP_085886330.1, WP_085887523.1, WP_085886928.1, WP_085886595.1, WP_085886596.1